Riboflavin/FAD biosynthesis in Protaetiibacter intestinalis 2DFWR-13

Genome GCF_003627075.1 (Actinomycetota); 8 of 12 orthologous groups present.

- ribA, GTP cyclohydrolase II (COG0807; EC 3.5.4.25): D7I47_RS08465 (WP_120762632.1, 426 aa)
  GTP + 4 H2O = 2,5-diamino-6-hydroxy-4-(5-phosphoribosylamino)-pyrimidine + formate + 2 phosphate + 3 H(+)
- ArfB, 2-amino-5-formylamino-6-ribosylaminopyrimidin-4-one 5'-monophosphate deformylase (COG1402; EC 3.5.1.102): D7I47_RS02965 (WP_120761666.1, 311 aa)
  2-amino-5-formylamino-6-(5-phospho-D-ribosylamino)pyrimidin-4(3H)-one + H2O = 2,5-diamino-6-(1-D-ribosylamino)pyrimidin-4(3H)-one 5'-phosphate + formate + H(+)
- RibD1, Diaminohydroxyphosphoribosylaminopyrimidine deaminase (COG0117; EC 3.5.4.26): D7I47_RS08475 (WP_120762634.1, 339 aa)
  2,5-diamino-6-hydroxy-4-(5-phosphoribosylamino)-pyrimidine + H2O + H(+) = 5-amino-6-(5-phospho-D-ribosylamino)uracil + NH4(+)
- RibD2, 5-amino-6-(5-phosphoribosylamino)uracil reductase (COG1985; EC 1.1.1.193): D7I47_RS03450 (WP_227000817.1, 247 aa), D7I47_RS08475 (WP_120762634.1, 339 aa), D7I47_RS13405 (WP_120763521.1, 254 aa)
  5-amino-6-(5-phospho-D-ribitylamino)uracil + NADP(+) = 5-amino-6-(5-phospho-D-ribosylamino)uracil + NADPH + H(+)
- RibB, 3,4-dihydroxy-2-butanone 4-phosphate synthase (COG0108; EC 4.1.99.12): D7I47_RS08465 (WP_120762632.1, 426 aa)
  D-ribulose 5-phosphate = (2S)-2-hydroxy-3-oxobutyl phosphate + formate + H(+)
- RibE, 6,7-dimethyl-8-ribityllumazine synthase (COG0054; EC 2.5.1.78): D7I47_RS08460 (WP_120762631.1, 158 aa)
  (2S)-2-hydroxy-3-oxobutyl phosphate + 5-amino-6-(D-ribitylamino)uracil = 6,7-dimethyl-8-(1-D-ribityl)lumazine + phosphate + 2 H2O + H(+)
- RibC, Riboflavin synthase (COG0307; EC 2.5.1.9): D7I47_RS08470 (WP_120762633.1, 207 aa)
  2 6,7-dimethyl-8-(1-D-ribityl)lumazine + H(+) = 5-amino-6-(D-ribitylamino)uracil + riboflavin
- RibF1, FAD synthase (COG0196; EC 2.7.7.2): D7I47_RS11805 (WP_120763238.1, 319 aa)
  FMN + ATP + H(+) = FAD + diphosphate
Not found in this genome: gch3 (COG2429), RibCA (COG1731), RifK (COG1339), RibL (COG0615)
